Dimethylallyl diphosphate biosynthesis in Debaryomyces hansenii CBS767

Class: Isoprenoid biosynthesis. Proteins placed by automatic annotation (unreviewed entries).

Sub-pathway: dimethylallyl diphosphate from isopentenyl diphosphate
Step 1 of 1: isopentenyl-diphosphate Delta-isomerase (EC 5.3.3.2). Genes: DEHA2G18832g (Q6BHG3)
  isopentenyl diphosphate = dimethylallyl diphosphate [RHEA:23284]
